Urea degradation in Desulforamulus profundi

Class: Nitrogen metabolism. Proteins placed by automatic annotation (unreviewed entries).

Sub-pathway: CO(2) and NH(3) from urea (urease route)
Step 1 of 1: urease (EC 3.5.1.5). Genes: ureB (P378_08335, A0A2C6MEZ7)
  urea + 2 H2O + H(+) = hydrogencarbonate + 2 NH4(+) [RHEA:20557]
